Organism: Medicago truncatula
Source: MapMan bin assignment (PLAZA 5.0)

Genes assigned to this bin (3):
- Medtr1g112020
- Medtr1g112040
- Medtr7g104870

MapMan bin: Cell cycle organisation > DNA replication > elongation > single-stranded-DNA binding RPA complex > component RPA3
Identifier: 13.2.3.5.3
Parent bin: Cell cycle organisation > DNA replication > elongation > single-stranded-DNA binding RPA complex
